Anther and pollen development

Organism: Oryza meyeriana var. granulata
Source: Plant Reactome R-OGR-8986768; GO: anther development (GO:0048653)

Inferred computationally, by protein orthology, from the curated rice pathway; names of forms and residue numbers follow that pathway's proteins.

Part of: Reproductive structure development

Steps (the source gives no order):

1. Localization of CP1
Outputs: Homologues of CP1
Location: extracellular region
Where:
  Homologues of CP1 = any of GrLcomp82539_c0_seq1, GrLcomp78022_c0_seq1

2. Localization of DEX1
Outputs: Homologues of DEX1
Location: endoplasmic reticulum membrane
Where:
  Homologues of DEX1 = any of GrLcomp109524_c0_seq12, GrLcomp109524_c0_seq14, GrLcomp109524_c0_seq35, GrLcomp109524_c0_seq43, GrLcomp109524_c0_seq3, GrLcomp109524_c0_seq40, GrLcomp109524_c0_seq29, GrLcomp109524_c0_seq37, GrLcomp109524_c0_seq41, GrLcomp109524_c0_seq25, GrLcomp109608_c0_seq8, GrLcomp109608_c0_seq10, GrLcomp109524_c0_seq11, GrLcomp109608_c0_seq9, GrLcomp109524_c0_seq38, GrLcomp109608_c0_seq2, GrLcomp109524_c0_seq19, GrLcomp109524_c0_seq20, GrLcomp109524_c0_seq33, GrLcomp109524_c0_seq32, GrLcomp109524_c0_seq9, GrLcomp109608_c0_seq12, GrLcomp109524_c0_seq21, GrLcomp109524_c0_seq2, GrLcomp109524_c0_seq5, GrLcomp109524_c0_seq7, GrLcomp109608_c0_seq7, GrLcomp109524_c0_seq13, GrLcomp109524_c0_seq15, GrLcomp109608_c0_seq3, GrLcomp109608_c0_seq6, GrLcomp109524_c0_seq23, GrLcomp109524_c0_seq6, GrLcomp109524_c0_seq1, GrLcomp109524_c0_seq16, GrLcomp109524_c0_seq24, GrLcomp109524_c0_seq26, GrLcomp109524_c0_seq18, GrLcomp109524_c0_seq36, GrLcomp109524_c0_seq8, GrLcomp109524_c0_seq10, GrLcomp109608_c0_seq5, GrLcomp109524_c0_seq42, GrLcomp109608_c0_seq1, GrLcomp109524_c0_seq22, GrLcomp109524_c0_seq27, GrLcomp109524_c0_seq17, GrLcomp109524_c0_seq28, GrLcomp109524_c0_seq34, GrLcomp109524_c0_seq30, GrLcomp109524_c0_seq31, GrLcomp109524_c0_seq4, GrLcomp109608_c0_seq4, GrLcomp109608_c0_seq11, GrLcomp109524_c0_seq39

3. Localization of DPW
Outputs: Homologues of DPW
Location: plastid
Where:
  Homologues of DPW = any of GrLcomp63921_c0_seq1, GrLcomp47059_c0_seq1

Members (59): GrLcomp109524_c0_seq1, GrLcomp109524_c0_seq10, GrLcomp109524_c0_seq11, GrLcomp109524_c0_seq12, GrLcomp109524_c0_seq13, GrLcomp109524_c0_seq14, GrLcomp109524_c0_seq15, GrLcomp109524_c0_seq16, GrLcomp109524_c0_seq17, GrLcomp109524_c0_seq18, GrLcomp109524_c0_seq19, GrLcomp109524_c0_seq2, GrLcomp109524_c0_seq20, GrLcomp109524_c0_seq21, GrLcomp109524_c0_seq22, GrLcomp109524_c0_seq23, GrLcomp109524_c0_seq24, GrLcomp109524_c0_seq25, GrLcomp109524_c0_seq26, GrLcomp109524_c0_seq27, GrLcomp109524_c0_seq28, GrLcomp109524_c0_seq29, GrLcomp109524_c0_seq3, GrLcomp109524_c0_seq30, GrLcomp109524_c0_seq31, GrLcomp109524_c0_seq32, GrLcomp109524_c0_seq33, GrLcomp109524_c0_seq34, GrLcomp109524_c0_seq35, GrLcomp109524_c0_seq36, GrLcomp109524_c0_seq37, GrLcomp109524_c0_seq38, GrLcomp109524_c0_seq39, GrLcomp109524_c0_seq4, GrLcomp109524_c0_seq40, GrLcomp109524_c0_seq41, GrLcomp109524_c0_seq42, GrLcomp109524_c0_seq43, GrLcomp109524_c0_seq5, GrLcomp109524_c0_seq6, GrLcomp109524_c0_seq7, GrLcomp109524_c0_seq8, GrLcomp109524_c0_seq9, GrLcomp109608_c0_seq1, GrLcomp109608_c0_seq10, GrLcomp109608_c0_seq11, GrLcomp109608_c0_seq12, GrLcomp109608_c0_seq2, GrLcomp109608_c0_seq3, GrLcomp109608_c0_seq4, GrLcomp109608_c0_seq5, GrLcomp109608_c0_seq6, GrLcomp109608_c0_seq7, GrLcomp109608_c0_seq8, GrLcomp109608_c0_seq9, GrLcomp47059_c0_seq1, GrLcomp63921_c0_seq1, GrLcomp78022_c0_seq1, GrLcomp82539_c0_seq1